L-methionine biosynthesis via de novo pathway in Allorhodopirellula solitaria

Class: Amino-acid biosynthesis. Proteins placed by automatic annotation (unreviewed entries).

Sub-pathway: L-homoserine from L-aspartate
Step 1 of 3: aspartate kinase (EC 2.7.2.4). Genes: ask_1 (CA85_17470, A0A5C5YEB7)
  L-aspartate + ATP = 4-phospho-L-aspartate + ADP [RHEA:23776]
Step 2 of 3: aspartate-semialdehyde dehydrogenase (EC 1.2.1.11). Genes: asd (CA85_29350, A0A5C5XUK5)
  L-aspartate 4-semialdehyde + phosphate + NADP(+) = 4-phospho-L-aspartate + NADPH + H(+) [RHEA:24284]
Step 3 of 3: homoserine dehydrogenase (EC 1.1.1.3). Genes: hom (CA85_21690, A0A5C5XXN5)
  L-homoserine + NADP(+) = L-aspartate 4-semialdehyde + NADPH + H(+) [RHEA:15761]

Sub-pathway: L-methionine from L-homocysteine (MetE route)
Step 1 of 1: 5-methyltetrahydropteroyltriglutamate--homocysteine S-methyltransferase (EC 2.1.1.14). Genes: metE (CA85_38460, A0A5C5XQM8)
  5-methyltetrahydropteroyltri-L-glutamate + L-homocysteine = tetrahydropteroyltri-L-glutamate + L-methionine [RHEA:21196]

Sub-pathway: L-methionine from L-homocysteine (MetH route)
Step 1 of 1: methionine synthase (EC 2.1.1.13). Genes: metH (CA85_44430, A0A5C5X1Y0)
  (6S)-5-methyl-5,6,7,8-tetrahydrofolate + L-homocysteine = (6S)-5,6,7,8-tetrahydrofolate + L-methionine [RHEA:11172]

Sub-pathway: O-acetyl-L-homoserine from L-homoserine
Step 1 of 1: homoserine O-acetyltransferase (EC 2.3.1.31). Genes: metX (CA85_32090, A0A5C5XQ36)
  L-homoserine + acetyl-CoA = O-acetyl-L-homoserine + CoA [RHEA:13701]
